One subsystem of AGORA2 Oscillibacter ruminantium GH1, a genome-scale metabolic model of Oscillibacter ruminantium GH1, version 2.01: 47 reactions and 35 genes.
Reactions are grouped by the subsystem they have in other AGORA2 strains.

- 2,3-cyclic UMP(1-) + H2O => 3-UMP(2-) + H+ in the cytoplasm. 2,3-Cyclic UMP 3-nucleotidohydrolase (EC 3.1.4.16), encoded by ON16_RS07500.
- 2,3-Cyclic CMP + H2O => 3-cmp + H+ in the cytoplasm. 2,3-Cyclic CMP 3-nucleotidohydrolase (EC 3.1.4.16), encoded by ON16_RS07500.
- 2,3-Cyclic AMP + H2O => 3-AMP(2-) + H+ in the cytoplasm. 2,3-Cyclic AMP 3-nucleotidohydrolase (EC 3.1.4.16), encoded by ON16_RS07500.
- 2,3-Cyclic GMP + H2O => 3-GMP + H+ in the cytoplasm. 2,3-Cyclic GMP 3-nucleotidohydrolase (EC 3.1.4.16), encoded by ON16_RS07500.
- AMP + ATP <=> 2 ADP in the cytoplasm. Adenylate Kinase (EC 2.7.4.3), encoded by ON16_RS13165.
- AMP + triphosphate(5-) <=> ADP + Diphosphate in the cytoplasm. adenylate kinase (Inorganic triphosphate) (EC 2.7.4.3), encoded by ON16_RS13165.
- ADPribose + H2O => AMP + 2 H+ + alpha-D-Ribose 5-phosphate in the cytoplasm. ADPribose Diphosphatase (EC 3.6.1.13), encoded by ON16_RS11420.
- L-aspartate + GTP + IMP => N6-(1,2-Dicarboxyethyl)-AMP + GDP + 2 H+ + phosphate in the cytoplasm. Adenylosuccinate Synthase (EC 6.3.4.4), encoded by ON16_RS01510.
- H2O + adenosine 3,5-bismonophosphate(4-) => AMP + phosphate in the cytoplasm. 3, 5-Bisphosphate Nucleotidase (EC 3.1.3.7, 3.1.3.97), no gene assigned.
- ATP + Cytidine => ADP + CMP + H+ in the cytoplasm. ATPcytidine 5-Phosphotransferase (EC 2.7.1.213, 2.7.1.48), encoded by ON16_RS03175 or ON16_RS15060 or ON16_RS05070.
- Cytidine + GTP => CMP + GDP + H+ in the cytoplasm. cytidine kinase (GTP) (EC 2.7.1.213, 2.7.1.48), encoded by ON16_RS03175 or ON16_RS05070 or ON16_RS15060.
- Cytidine + ITP(3-) => CMP + H+ + IDP(3-) in the cytoplasm. ITPcytidine 5-phosphotransferase (EC 2.7.4.14), encoded by ON16_RS14550 or ON16_RS09490 or ON16_RS04340.
- ATP + CMP <=> ADP + CDP in the cytoplasm. Cytidylate Kinase (CMP) (EC 2.7.4.14, 2.7.4.25), encoded by ON16_RS04340 or ON16_RS14550 or ON16_RS09490.
- ATP + dCMP <=> ADP + dCDP in the cytoplasm. Cytidylate Kinase (dCMP) (EC 2.7.4.13, 2.7.4.14, 2.7.4.25), encoded by ON16_RS09490 or ON16_RS14550 or ON16_RS04340.
- ATP + dGMP <=> ADP + dGDP in the cytoplasm. Deoxyguanylate Kinase (dGMP:ATP) (EC 2.7.4.12, 2.7.4.13, 2.7.4.8), encoded by ON16_RS09410.
- ATP + Deoxyuridine => ADP + dUMP + H+ in the cytoplasm. Deoxyuridine Kinase (ATP:Deoxyuridine) (EC 2.7.1.145, 2.7.1.21), encoded by ON16_RS01730.
- dUMP + 5,10-Methylenetetrahydrofolate => 7,8-Dihydrofolate + dTMP in the cytoplasm. Thymidylate Synthase (EC 2.1.1.45), encoded by ON16_RS03200.
- ATP + dTMP => ADP + dTDP in the cytoplasm. DTMP Kinase (EC 2.7.4.12, 2.7.4.13, 2.7.4.9), encoded by ON16_RS08665.
- ATP + dTDP <=> ADP + dTTP in the cytoplasm. Nucleoside-Diphosphate Kinase (ATP:dTDP) (EC 2.7.4.6), no gene assigned.
- Deoxyuridine + phosphate <=> 2-Deoxy-D-ribose 1-phosphate + uracil in the cytoplasm. Deoxyuridine Phosphorylase (EC 2.4.2.1, 2.4.2.2, 2.4.2.3, 2.4.2.4), encoded by ON16_RS01550 or ON16_RS12695 or ON16_RS14165.
- H2O + IMP + NAD+ => H+ + NADH + Xanthosine 5-phosphate in the cytoplasm. IMP Dehydrogenase (EC 1.1.1.205), encoded by ON16_RS04720 or ON16_RS04185.
- ATP + L-glutamine + H2O + Xanthosine 5-phosphate => AMP + L-glutamate + GMP + 2 H+ + Diphosphate in the cytoplasm. GMP Synthase (EC 6.3.5.2), encoded by ON16_RS07705.
- ATP + GMP <=> ADP + GDP in the cytoplasm. Guanylate Kinase (GMP:ATP) (EC 2.7.4.8), encoded by ON16_RS09410.
- dATP + GMP <=> dADP + GDP in the cytoplasm. guanylate kinase (GMPdATP) (EC 2.7.4.8), encoded by ON16_RS09410.
- ATP + dAMP(2-) <=> ADP + dADP in the cytoplasm. ATP:AMP Phosphotransferase Ec:2.7.4.11, encoded by ON16_RS13165.
- GMP + H2O => Guanosine + phosphate in the cytoplasm. 5-Nucleotidase (GMP) (EC 3.1.3.5), encoded by ON16_RS10985.
- Guanosine + H2O => Guanine + D-ribose in the cytoplasm. Guanosine ribohydrolase (EC 3.2.2.1), encoded by ON16_RS02055 or ON16_RS02050.
- H2O + Xanthosine 5-phosphate => phosphate + xanthosine in the cytoplasm. 5-Nucleotidase (XMP) (EC 3.1.3.5), encoded by ON16_RS10985.
- phosphate + xanthosine <=> alpha-D-Ribose 1-phosphate + Xanthine in the cytoplasm. Purine-Nucleoside Phosphorylase (Xanthosine) (EC 2.4.2.-, 2.4.2.1), encoded by ON16_RS01550 or ON16_RS12695 or ON16_RS14165.
- Adenosine + phosphate <=> Adenine + alpha-D-Ribose 1-phosphate in the cytoplasm. Purine-Nucleoside Phosphorylase (Adenosine) (EC 2.4.2.1), encoded by ON16_RS12695 or ON16_RS14165 or ON16_RS01550.
- Adenine + H2O + H+ => Hypoxanthine + Ammonium in the cytoplasm. adenine deaminase (EC 3.5.4.2), encoded by ON16_RS03015.
- H2O + Hypoxanthine + NAD+ => H+ + NADH + Xanthine in the cytoplasm. hypoxanthine dehydrogenase (EC 1.17.1.4), encoded by ON16_RS04280 or ON16_RS09720 or ON16_RS04295 or ON16_RS04300 or ON16_RS09710 or ON16_RS09715 or ON16_RS04305.
- H2O + xanthosine => D-ribose + Xanthine in the cytoplasm. Xanthosine hydrolase (EC 3.2.2.8), encoded by ON16_RS02055 or ON16_RS02050.
- H2O + Inosine => Hypoxanthine + D-ribose in the cytoplasm. Inosine hydrolase (EC 3.2.2.8), encoded by ON16_RS02050 or ON16_RS02055.
- ATP + GDP <=> ADP + GTP in the cytoplasm. Nucleoside-Diphosphate Kinase (ATP:GDP) (EC 2.7.4.6), no gene assigned.
- ATP + UDP <=> ADP + UTP in the cytoplasm. Nucleoside-Diphosphate Kinase (ATP:UDP) (EC 2.7.4.6), no gene assigned.
- ATP + Ammonium + UTP => ADP + CTP + 2 H+ + phosphate in the cytoplasm. CTP Synthase (NH3) (EC 6.3.4.2), encoded by ON16_RS06285.
- CTP + Reduced thioredoxin => dCTP + H2O + Oxidized thioredoxin in the cytoplasm. ribonucleoside-triphosphate reductase (CTP) (EC 1.17.4.2), encoded by ON16_RS02605 or ON16_RS02540 or ON16_RS10125.
- Cytidine + UTP => CMP + H+ + UDP in the cytoplasm. UTPcytidine 5-phosphotransferase (EC 2.7.1.48), encoded by ON16_RS03175 or ON16_RS05070 or ON16_RS15060.
- Reduced thioredoxin + UTP => dUTP + H2O + Oxidized thioredoxin in the cytoplasm. ribonucleoside-triphosphate reductase (UTP) (EC 1.17.4.2), encoded by ON16_RS10125 or ON16_RS02605 or ON16_RS02540.
- dAMP(2-) + H2O => 2-deoxyadenosine + phosphate in the cytoplasm. 5-Nucleotidase (dAMP) (EC 3.1.3.5, 3.1.3.89), encoded by ON16_RS10985.
- AMP + H2O => Adenosine + phosphate in the cytoplasm. 5-Nucleotidase (AMP) (EC 3.1.3.5), encoded by ON16_RS10985.
- dGMP + H2O => Deoxyguanosine + phosphate in the cytoplasm. 5-Nucleotidase (dGMP) (EC 3.1.3.5, 3.1.3.89), encoded by ON16_RS10985.
- ATP + Reduced thioredoxin => dATP + H2O + Oxidized thioredoxin in the cytoplasm. ribonucleoside-triphosphate reductase (ATP) (EC 1.17.4.2), encoded by ON16_RS10125 or ON16_RS02605 or ON16_RS02540.
- GTP + Reduced thioredoxin => dGTP + H2O + Oxidized thioredoxin in the cytoplasm. ribonucleoside-triphosphate reductase (GTP) (EC 1.17.4.2), encoded by ON16_RS02540 or ON16_RS02605 or ON16_RS10125.
- ATP + Thymidine => ADP + dTMP + H+ in the cytoplasm. Thymidine Kinase (ATP:Thymidine) (EC 2.7.1.145, 2.7.1.21), encoded by ON16_RS01730.
- ATP + UMP <=> ADP + UDP in the cytoplasm. UMP Kinase (EC 2.7.4.14, 2.7.4.22, 2.7.4.4), no gene assigned.

Genes: ON16_RS07500, ON16_RS03015, ON16_RS13165, ON16_RS11420, ON16_RS01510, ON16_RS06285, ON16_RS03175, ON16_RS15060, ON16_RS05070, ON16_RS14550, ON16_RS09490, ON16_RS04340, ON16_RS09410, ON16_RS08665, ON16_RS01730, ON16_RS01550, ON16_RS12695, ON16_RS14165, ON16_RS07705, ON16_RS02055, ON16_RS02050, ON16_RS04280, ON16_RS09720, ON16_RS04295, ON16_RS04300, ON16_RS09710, ON16_RS09715, ON16_RS04305, ON16_RS04720, ON16_RS04185, ON16_RS10985, ON16_RS10125, ON16_RS02605, ON16_RS02540, ON16_RS03200

Subsystem: Nucleotide interconversion